Cebpg
Organism: Mus musculus (translated from human by orthology)
Evidence: text mining, prediction, high-throughput screens or automatic expansion of pathway diagrams; not curated as such by hand
Identifier: P53568
Protein name: CCAAT/enhancer-binding protein gamma

Text-mined or predicted regulation:
Transcription factors without a cited paper, each regulates transcription of Cebpg: Atf4 [ARACNe-GTEx, HOCOMOCO, JASPAR, ReMap, DoRothEA confidence B]; Cebpa, Ctcf, E2f4, Ets1, Fos, Gata3, Hnf4a, Prdm14, Stat1, Tfap2c [PAZAR, DoRothEA confidence D]; Pax5 [ENCODE-proximal]